Solute transport > carrier-mediated transport > MFS superfamily > SP family > inositol transporter (INT)
Oropetium thomaeum, MapMan bin assignment (PLAZA 5.0)

Identifier: 24.2.2.1.3
Parent bin: Solute transport > carrier-mediated transport > MFS superfamily > SP family

Genes assigned to this bin (3):
- Ot_Chr6_gn36902
- Ot_Chr7_g13190
- Ot_Chr6_g11969
